One subsystem of EMBL GEMs Agrococcus casei LMG 22410, a genome-scale metabolic model of Agrococcus casei LMG 22410: 10 reactions and 13 genes.
The model file names no subsystems; reactions are grouped by the subsystem or pathway that their identifiers have in BiGG, VMH, KEGG or MetaCyc, so a group may be only a fragment of its pathway.

1. D-serine dehydrogenase
   NADP+ + D-Serine <=> 2-Aminomalonate semialdehyde + H+ + NADPH  (cytosol)
   Genes: WP_086991774.1

2. L-serine dehydrogenase, EC 1.1.1.276
   NADP+ + L-Serine <=> 2-Aminomalonate semialdehyde + H+ + NADPH  (cytosol)
   Genes: CZ674_RS06740 [WP_086991749_1] or WP_086991774.1

3. Glycerate kinase, EC 2.7.1.31
   ATP + (R)-Glycerate => D-Glycerate 2-phosphate + ADP + H+  (cytosol)
   Genes: CZ674_RS11355 [WP_086992642_1]

4. Phosphoglycerate dehydrogenase, EC 1.1.1.95
   3-Phospho-D-glycerate + NAD+ => 3-Phosphohydroxypyruvate + H+ + NADH  (cytosol)
   Genes: CZ674_RS02245 [WP_086990858_1] or serA [WP_086992526_1] or WP_086993041.1

5. Phosphoserine transaminase, EC 2.6.1.52
   3-Phosphohydroxypyruvate + L-Glutamate => 2-Oxoglutarate + O-Phospho-L-serine  (cytosol)
   Genes: serC [WP_086992575_1]

6. Phosphoserine phosphatase (L-serine), EC 3.1.3.3
   H2O + O-Phospho-L-serine => Phosphate + L-Serine  (cytosol)
   Genes: serB [WP_086991690_1]

7. Glycine hydroxymethyltransferase, reversible, EC 2.1.2.1
   L-Serine + 5,6,7,8-Tetrahydrofolate <=> Glycine + H2O + 5,10-Methylenetetrahydrofolate  (cytosol)
   Genes: glyA [WP_086991270_1]

8. Glycine C-acetyltransferase, EC 2.3.1.37
   Acetyl-CoA + Glycine <=> L-2-Amino-3-oxobutanoate + CoA  (cytosol)
   Genes: CZ674_RS09870 [WP_086992359_1]

9. L-serine deaminase, EC 4.3.1.19
   L-Serine => Ammonium + Pyruvate  (cytosol)
   Genes: ilvA [WP_086990504_1] or CZ674_RS09890 [WP_086992363_1]

10. L-threonine dehydrogenase, EC 1.1.1.103
   NAD+ + L-Threonine => L-2-Amino-3-oxobutanoate + H+ + NADH  (cytosol)
   Genes: WP_086992360.1

Subsystem: Glycine and Serine Metabolism